Biotin biosynthesis in Crocosphaera subtropica ATCC 51142

Class: Cofactor biosynthesis. Proteins placed by automatic annotation (unreviewed entries).

Member: 8-amino-7-oxononanoate synthase (EC 2.3.1.47). Genes: bioF (cce_4151, B1WRQ8)
  6-carboxyhexanoyl-[ACP] + L-alanine + H(+) = (8S)-8-amino-7-oxononanoate + holo-[ACP] + CO2 [RHEA:42288]
Member: 8-amino-7-oxononanoate carboxylating dehydrogenase (EC 2.6.1.121). Genes: bioU (cce_3615, B1X0S4)
  (8S)-8-amino-7-oxononanoate + L-lysyl-[protein] + NADH + H(+) = N(6)-[(2S,3R)-2-amino-8-carboxyoctan-3-yl]-L-lysyl-[protein] + NAD(+) + H2O [RHEA:63672]
  (8S)-8-amino-7-oxononanoate + L-lysyl-[protein] + CO2 = (7R,8S)-8-amino-7-(carboxyamino)nonanoate + (S)-2-amino-6-oxohexanoyl-[protein] + 2 H(+) [RHEA:63660]
  N(6)-[(2S,3R)-2-amino-8-carboxyoctan-3-yl]-L-lysyl-[protein] + CO2 + NADP(+) + H2O = (7R,8S)-8-amino-7-(carboxyamino)nonanoate + (S)-2-amino-6-oxohexanoyl-[protein] + NADPH + 3 H(+) [RHEA:63668]
  N(6)-[(2S,3R)-2-amino-8-carboxyoctan-3-yl]-L-lysyl-[protein] + CO2 + NAD(+) + H2O = (7R,8S)-8-amino-7-(carboxyamino)nonanoate + (S)-2-amino-6-oxohexanoyl-[protein] + NADH + 3 H(+) [RHEA:63676]
  (8S)-8-amino-7-oxononanoate + L-lysyl-[protein] + NADPH + H(+) = N(6)-[(2S,3R)-2-amino-8-carboxyoctan-3-yl]-L-lysyl-[protein] + NADP(+) + H2O [RHEA:63664]
